Ethanolamine degradation in Sandarakinorhabdus cyanobacteriorum

Class: Amine and polyamine degradation. Proteins placed by automatic annotation (unreviewed entries).

Member: ethanolamine ammonia-lyase (EC 4.3.1.7). Genes: eutB (CHU93_06910, A0A255YLM3), eutC (CHU93_06905, A0A255YLU3)
  ethanolamine = acetaldehyde + NH4(+) [RHEA:15313]
